FAD biosynthesis in Burkholderia thailandensis E264

Class: Cofactor biosynthesis. Proteins placed by automatic annotation (unreviewed entries).

Sub-pathway: FAD from FMN
Step 1 of 1: FAD synthase (EC 2.7.7.2); riboflavin kinase (EC 2.7.1.26). Genes: ribF (BTH_I0771, Q2T0H2)
  FMN + ATP + H(+) = FAD + diphosphate [RHEA:17237]
  riboflavin + ATP = FMN + ADP + H(+) [RHEA:14357]
